Cytoskeleton in muscle cells - Remersonia thermophila
KEGG pathway rthe04820
Organism: Remersonia thermophila (Eukaryotes > Fungi > Ascomycetes > Sordariomycetes)
Genes are placed on KEGG's reference pathway by orthology. The organism may not use every step.
Class: Cellular Processes > Cell motility

Genes:
  VTJ83DRAFT_5935 (98127234): AMP deaminase [K01490; EC 3.5.4.6]
  VTJ83DRAFT_2298 (98123196): enolase 1/2/3 [K01689; EC 4.2.1.11]
  VTJ83DRAFT_3721 (98124775): myosin heavy chain 9/10/11/14 [K10352]
  VTJ83DRAFT_7301 (98128753): F-actin-capping protein subunit alpha [K10364]
  VTJ83DRAFT_2398 (98123307): F-actin-capping protein subunit beta [K10365]
